# Cellular respiration > tricarboxylic acid cycle > isocitrate dehydrogenase heterodimer

Organism: Calamus simplicifolius
Source: MapMan bin assignment (PLAZA 5.0)

Cellular respiration > tricarboxylic acid cycle > isocitrate dehydrogenase heterodimer > catalytic component (4):
CALSI_Maker00044190, CALSI_Maker00010093, CALSI_Maker00050478, CALSI_Maker00044131

Cellular respiration > tricarboxylic acid cycle > isocitrate dehydrogenase heterodimer > regulatory component (2):
CALSI_Maker00023365, CALSI_Maker00028462

Identifier: 2.3.3
Parent bin: Cellular respiration > tricarboxylic acid cycle
Child terms with annotated genes: Cellular respiration > tricarboxylic acid cycle > isocitrate dehydrogenase heterodimer > catalytic component (4); Cellular respiration > tricarboxylic acid cycle > isocitrate dehydrogenase heterodimer > regulatory component (2)
